Ribosome 50S subunit in Providencia stuartii MRSN 2154

Genome GCF_000259175.1 (Gammaproteobacteria); 32 of 33 orthologous groups present.

- RplA, Ribosomal protein L1 (COG0081): S70_RS08470 (WP_004924773.1, 233 aa)
- RplB, Ribosomal protein L2 (COG0090): S70_RS11135 (WP_004926454.1, 274 aa)
- RplC, Ribosomal protein L3 (COG0087): S70_RS11120 (WP_004926461.1, 209 aa)
- RplD, Ribosomal protein L4 (COG0088): S70_RS11125 (WP_004926458.1, 201 aa)
- RplE, Ribosomal protein L5 (COG0094): S70_RS11180 (WP_004926441.1, 179 aa)
- RplF, Ribosomal protein L6P/L9E (COG0097): S70_RS11195 (WP_004926436.1, 177 aa)
- RplI, Ribosomal protein L9 (COG0359): S70_RS11770 (WP_004915671.1, 149 aa)
- RplJ, Ribosomal protein L10 (COG0244): S70_RS08465 (WP_004924776.1, 165 aa)
- RplK, Ribosomal protein L11 (COG0080): S70_RS08475 (WP_004924771.1, 142 aa)
- RplM, Ribosomal protein L13 (COG0102): S70_RS13860 (WP_004925433.1, 142 aa)
- RplN, Ribosomal protein L14 (COG0093): S70_RS11170 (WP_004926446.1, 123 aa)
- RplO, Ribosomal protein L15 (COG0200): S70_RS11215 (WP_004926430.1, 144 aa)
- RplP, Ribosomal protein L16/L10AE (COG0197): S70_RS11155 (WP_004926449.1, 136 aa)
- RplQ, Ribosomal protein L17 (COG0203): S70_RS11250 (WP_014657271.1, 128 aa)
- RplR, Ribosomal protein L18 (COG0256): S70_RS11200 (WP_004926434.1, 117 aa)
- RplS, Ribosomal protein L19 (COG0335): S70_RS05645 (WP_004914006.1, 117 aa)
- RplT, Ribosomal protein L20 (COG0292): S70_RS18905 (WP_004263714.1, 118 aa)
- RplU, Ribosomal protein L21 (COG0261): S70_RS11915 (WP_004915752.1, 102 aa)
- RplV, Ribosomal protein L22 (COG0091): S70_RS11145 (WP_004265430.1, 110 aa)
- RplW, Ribosomal protein L23 (COG0089): S70_RS11130 (WP_004926456.1, 100 aa)
- RplX, Ribosomal protein L24 (COG0198): S70_RS11175 (WP_004926444.1, 104 aa)
- RplY, Ribosomal protein L25 (general stress protein Ctc) (COG1825): S70_RS01805 (WP_004920900.1, 93 aa)
- RpmA, Ribosomal protein L27 (COG0211): S70_RS11920 (WP_004915755.1, 85 aa)
- RpmB, Ribosomal protein L28 (COG0227): S70_RS10520 (WP_004924239.1, 78 aa)
- RpmC, Ribosomal protein L29 (COG0255): S70_RS11160 (WP_004265442.1, 63 aa)
- RpmD, Ribosomal protein L30/L7E (COG1841): S70_RS11210 (WP_004926432.1, 59 aa)
- RpmE, Ribosomal protein L31 (COG0254): S70_RS10250 (WP_014657159.1, 86 aa), S70_RS10915 (WP_004924604.1, 71 aa)
- RpmF, Ribosomal protein L32 (COG0333): S70_RS01640 (WP_004920835.1, 56 aa)
- RpmG, Ribosomal protein L33 (COG0267): S70_RS10525 (WP_004924244.1, 55 aa)
- RpmH, Ribosomal protein L34 (COG0230): S70_RS10300 (WP_004906236.1, 47 aa)
- RpmI, Ribosomal protein L35 (COG0291): S70_RS18900 (WP_004263702.1, 65 aa)
- RpmJ, Ribosomal protein L36 (COG0257): S70_RS11225 (WP_004265484.1, 38 aa)
Not found in this genome: RplL (COG0222)
